Organism: Solanum tuberosum
Source: MapMan bin assignment (Mercator4 v7, UniTato)

Genes assigned to this bin (1):
- Soltu.DM.09G017020

MapMan bin: Protein modification > protein folding > FKBP-type chaperone activities > peptidyl-prolyl cis-trans isomerase *(FKBP15-1/2)
Identifier: 18.14.2.9
Parent bin: Protein modification > protein folding > FKBP-type chaperone activities
